Organism: Secale cereale
Source: MapMan bin assignment (PLAZA 5.0)

Subgroup 1 (1):
GWHGASIY040494

Subgroup 2 (1):
GWHGASIY013223

Subgroup 3 (1):
GWHGASIY002505

Subgroup 4 (1):
GWHGASIY019714

Subgroup 5 (2):
GWHGASIY028439, GWHGASIY026429

Subgroup 6 (2):
GWHGASIY022393, GWHGASIY020261

Subgroup 7 (1):
GWHGASIY030096

Subgroup 8 (1):
GWHGASIY005542

Subgroup 9 (1):
GWHGASIY008857

Subgroup 10 (1):
GWHGASIY014807

Subgroup 11 (1):
GWHGASIY001797

Subgroup 12 (1):
GWHGASIY021355

Subgroup 13 (1):
GWHGASIY020264

Subgroup 14 (1):
GWHGASIY001293

Subgroup 15 (1):
GWHGASIY003445

Subgroup 16 (4):
GWHGASIY033014, GWHGASIY035073, GWHGASIY037068, GWHGASIY037093

Subgroup 17 (1):
GWHGASIY016727

Subgroup 18 (2):
GWHGASIY026402, GWHGASIY038730

Subgroup 19 (1):
GWHGASIY003386

Subgroup 20 (1):
GWHGASIY021304

Subgroup 21 (1):
GWHGASIY013905

Subgroup 22 (1):
GWHGASIY006604

Subgroup 23 (1):
GWHGASIY024403

Subgroup 24 (8):
GWHGASIY033429, GWHGASIY033427, GWHGASIY033428, GWHGASIY033432, GWHGASIY033430, GWHGASIY033434, GWHGASIY033431, GWHGASIY033435

Subgroup 25 (2):
GWHGASIY036162, GWHGASIY004030

Subgroup 26 (1):
GWHGASIY010611

Subgroup 27 (1):
GWHGASIY015139

Subgroup 28 (1):
GWHGASIY022426

Subgroup 29 (1):
GWHGASIY029569

Subgroup 30 (1):
GWHGASIY008384

Subgroup 31 (2):
GWHGASIY014009, GWHGASIY014007

Subgroup 32 (1):
GWHGASIY042036

Subgroup 33 (1):
GWHGASIY040483

Subgroup 34 (1):
GWHGASIY028904

Subgroup 35 (1):
GWHGASIY009270

Subgroup 36 (2):
GWHGASIY017741, GWHGASIY027171

Subgroup 37 (1):
GWHGASIY007531

Subgroup 38 (2):
GWHGASIY006521, GWHGASIY006522

Subgroup 39 (1):
GWHGASIY014293

Subgroup 40 (1):
GWHGASIY014364

Subgroup 41 (1):
GWHGASIY016644

Subgroup 42 (1):
GWHGASIY022093

Subgroup 43 (1):
GWHGASIY042396

Subgroup 44 (3):
GWHGASIY016397, GWHGASIY010907, GWHGASIY028783

Subgroup 45 (1):
GWHGASIY031362

MapMan bin: RNA processing > organelle machinery > RNA modification > C-to-U RNA editing > PPR-type RNA editing factor activities
Identifier: 16.11.3.3.4
Parent bin: RNA processing > organelle machinery > RNA modification > C-to-U RNA editing
Child terms with annotated genes: RNA processing > organelle machinery > RNA modification > C-to-U RNA editing > PPR-type RNA editing factor activities > RNA editing factor (SLO1) (1); RNA processing > organelle machinery > RNA modification > C-to-U RNA editing > PPR-type RNA editing factor activities > RNA editing factor (MEF12) (1); RNA processing > organelle machinery > RNA modification > C-to-U RNA editing > PPR-type RNA editing factor activities > RNA editing factor (MEF13) (1); RNA processing > organelle machinery > RNA modification > C-to-U RNA editing > PPR-type RNA editing factor activities > RNA editing factor (MEF14) (1); RNA processing > organelle machinery > RNA modification > C-to-U RNA editing > PPR-type RNA editing factor activities > RNA editing factor (MEF18) (2); RNA processing > organelle machinery > RNA modification > C-to-U RNA editing > PPR-type RNA editing factor activities > RNA editing factor (MEF19) (2); RNA processing > organelle machinery > RNA modification > C-to-U RNA editing > PPR-type RNA editing factor activities > RNA editing factor (MEF21) (1); RNA processing > organelle machinery > RNA modification > C-to-U RNA editing > PPR-type RNA editing factor activities > RNA editing factor (DYW2) (1); RNA processing > organelle machinery > RNA modification > C-to-U RNA editing > PPR-type RNA editing factor activities > RNA editing factor (SLO2) (1); RNA processing > organelle machinery > RNA modification > C-to-U RNA editing > PPR-type RNA editing factor activities > RNA editing factor (POCO) (1); RNA processing > organelle machinery > RNA modification > C-to-U RNA editing > PPR-type RNA editing factor activities > RNA editing factor (MEF37) (1); RNA processing > organelle machinery > RNA modification > C-to-U RNA editing > PPR-type RNA editing factor activities > RNA editing factor (MEF29) (1); RNA processing > organelle machinery > RNA modification > C-to-U RNA editing > PPR-type RNA editing factor activities > RNA editing factor (REME1) (1); RNA processing > organelle machinery > RNA modification > C-to-U RNA editing > PPR-type RNA editing factor activities > RNA editing factor (REME2/PGL1) (1); RNA processing > organelle machinery > RNA modification > C-to-U RNA editing > PPR-type RNA editing factor activities > RNA editing factor (MEF35) (1); RNA processing > organelle machinery > RNA modification > C-to-U RNA editing > PPR-type RNA editing factor activities > RNA editing factor (OTP72) (4); RNA processing > organelle machinery > RNA modification > C-to-U RNA editing > PPR-type RNA editing factor activities > RNA editing factor (OTP71) (1); RNA processing > organelle machinery > RNA modification > C-to-U RNA editing > PPR-type RNA editing factor activities > RNA editing factor (OTP87) (2); RNA processing > organelle machinery > RNA modification > C-to-U RNA editing > PPR-type RNA editing factor activities > RNA editing factor (MEF32) (1); RNA processing > organelle machinery > RNA modification > C-to-U RNA editing > PPR-type RNA editing factor activities > RNA editing factor (DYW7) (1); RNA processing > organelle machinery > RNA modification > C-to-U RNA editing > PPR-type RNA editing factor activities > RNA editing factor (DEK36) (1); RNA processing > organelle machinery > RNA modification > C-to-U RNA editing > PPR-type RNA editing factor activities > RNA editing factor (GRS1/EMP9) (1); RNA processing > organelle machinery > RNA modification > C-to-U RNA editing > PPR-type RNA editing factor activities > RNA editing factor (SEL1/PDM1) (1); RNA processing > organelle machinery > RNA modification > C-to-U RNA editing > PPR-type RNA editing factor activities > RNA editing factor (CLB19) (8); RNA processing > organelle machinery > RNA modification > C-to-U RNA editing > PPR-type RNA editing factor activities > RNA editing factor (ECB2/VAC1) (2); RNA processing > organelle machinery > RNA modification > C-to-U RNA editing > PPR-type RNA editing factor activities > RNA editing factor (AEF1) (1); RNA processing > organelle machinery > RNA modification > C-to-U RNA editing > PPR-type RNA editing factor activities > RNA editing factor (CRR21) (1); RNA processing > organelle machinery > RNA modification > C-to-U RNA editing > PPR-type RNA editing factor activities > RNA editing factor (CRR22) (1); RNA processing > organelle machinery > RNA modification > C-to-U RNA editing > PPR-type RNA editing factor activities > RNA editing factor (CRR28) (1); RNA processing > organelle machinery > RNA modification > C-to-U RNA editing > PPR-type RNA editing factor activities > RNA editing factor (ELI1) (1); RNA processing > organelle machinery > RNA modification > C-to-U RNA editing > PPR-type RNA editing factor activities > RNA editing factor (OTP81) (2); RNA processing > organelle machinery > RNA modification > C-to-U RNA editing > PPR-type RNA editing factor activities > RNA editing factor (OTP84) (1); RNA processing > organelle machinery > RNA modification > C-to-U RNA editing > PPR-type RNA editing factor activities > RNA editing factor (MEF7) (1); RNA processing > organelle machinery > RNA modification > C-to-U RNA editing > PPR-type RNA editing factor activities > RNA editing factor (OTP85) (1); RNA processing > organelle machinery > RNA modification > C-to-U RNA editing > PPR-type RNA editing factor activities > RNA editing factor (OTP86) (1); RNA processing > organelle machinery > RNA modification > C-to-U RNA editing > PPR-type RNA editing factor activities > RNA editing factor (ECD1) (2); RNA processing > organelle machinery > RNA modification > C-to-U RNA editing > PPR-type RNA editing factor activities > RNA editing factor (OTP90) (1); RNA processing > organelle machinery > RNA modification > C-to-U RNA editing > PPR-type RNA editing factor activities > RNA editing factor (PPME) (2); RNA processing > organelle machinery > RNA modification > C-to-U RNA editing > PPR-type RNA editing factor activities > RNA editing factor (DOT4) (1); RNA processing > organelle machinery > RNA modification > C-to-U RNA editing > PPR-type RNA editing factor activities > RNA editing factor (CWM1) (1); RNA processing > organelle machinery > RNA modification > C-to-U RNA editing > PPR-type RNA editing factor activities > RNA editing factor (CRR2) (1); RNA processing > organelle machinery > RNA modification > C-to-U RNA editing > PPR-type RNA editing factor activities > RNA editing factor (COD1) (1); RNA processing > organelle machinery > RNA modification > C-to-U RNA editing > PPR-type RNA editing factor activities > RNA editing factor (MEF9) (1); RNA processing > organelle machinery > RNA modification > C-to-U RNA editing > PPR-type RNA editing factor activities > RNA editing factor (MEF10) (3); RNA processing > organelle machinery > RNA modification > C-to-U RNA editing > PPR-type RNA editing factor activities > RNA editing factor (MEF11) (1)
